Organism: Actinomadura darangshiensis. Proteins placed by automatic annotation (unreviewed entries).

Sub-pathway: AMP from IMP
Step 1 of 2: adenylosuccinate synthase (EC 6.3.4.4). Genes: purA (E1293_39610, A0A4R5A2N1), purA (E1293_27335, A0A4R5AZR6)
  IMP + L-aspartate + GTP = N(6)-(1,2-dicarboxyethyl)-AMP + GDP + phosphate + 2 H(+) [RHEA:15753]
Step 2 of 2: adenylosuccinate lyase (EC 4.3.2.2). Genes: E1293_27315 (A0A4R5AW36)
  (2S)-2-[5-amino-1-(5-phospho-beta-D-ribosyl)imidazole-4-carboxamido]succinate = 5-amino-1-(5-phospho-beta-D-ribosyl)imidazole-4-carboxamide + fumarate [RHEA:23920]
  N(6)-(1,2-dicarboxyethyl)-AMP = fumarate + AMP [RHEA:16853]

Pathway: AMP biosynthesis via de novo pathway (purine metabolism) in Actinomadura darangshiensis.
